AGORA2 Lactobacillus coleohominis 101 4 CHN: Exchange/demand reaction
Organism: Lactobacillus coleohominis 101 4 CHN
455 reactions and 115 genes.
Reactions are grouped by the subsystem they have in other AGORA2 strains.

reaction | equation | compartment | EC | gene rule | PMID
DM_atp_c_: Demand for ATP, Cytosolic | ATP + H2O -> ADP + H+ + phosphate | cytoplasm | - | - | -
dreplication: DNA replication | -> DNA replication | cytoplasm | - | (g.2455.peg.1635 or g.2455.peg.129) and g.2455.peg.1080 and g.2455.peg.508 and g.2455.peg.256 and g.2455.peg.962 and (g.2455.peg.1467 or g.2455.peg.202) and g.2455.peg.454 and g.2455.peg.212 and unknown gene and g.2455.peg.108 and unknown gene and g.2455.peg.940 and g.2455.peg.1161 and g.2455.peg.66 and g.2455.peg.225 and g.2455.peg.1594 and g.2455.peg.1272 and g.2455.peg.44 and unknown gene and g.2455.peg.322 and g.2455.peg.1364 and g.2455.peg.534 and g.2455.peg.856 | -
pbiosynthesis: Protein biosynthesis | -> Protein biosynthesis | cytoplasm | - | g.2455.peg.1290 and g.2455.peg.922 and (g.2455.peg.298 or g.2455.peg.1688) and g.2455.peg.1431 and g.2455.peg.410 and g.2455.peg.1397 and g.2455.peg.1027 and g.2455.peg.931 and g.2455.peg.1322 and g.2455.peg.469 and g.2455.peg.61 and g.2455.peg.697 and g.2455.peg.227 and (g.2455.peg.1085 or g.2455.peg.758 or g.2455.peg.956) and g.2455.peg.1095 and g.2455.peg.290 and g.2455.peg.1661 and (g.2455.peg.307 or g.2455.peg.1321) and g.2455.peg.916 and g.2455.peg.1032 and g.2455.peg.637 and g.2455.peg.1053 and g.2455.peg.420 and g.2455.peg.1232 and g.2455.peg.553 and g.2455.peg.1615 and g.2455.peg.475 and g.2455.peg.1124 and g.2455.peg.1068 and g.2455.peg.1011 and g.2455.peg.519 and g.2455.peg.510 and g.2455.peg.1261 and g.2455.peg.1120 and g.2455.peg.1544 and g.2455.peg.723 and g.2455.peg.1604 and g.2455.peg.389 and g.2455.peg.1701 and g.2455.peg.1172 and g.2455.peg.1585 and g.2455.peg.1368 and g.2455.peg.1391 and g.2455.peg.1481 and g.2455.peg.1407 and g.2455.peg.1416 and g.2455.peg.302 and g.2455.peg.1578 and g.2455.peg.365 and g.2455.peg.1079 and g.2455.peg.1201 and unknown gene and (g.2455.peg.190 or g.2455.peg.1050 or g.2455.peg.1432) and g.2455.peg.1000 and g.2455.peg.1305 and g.2455.peg.1436 and g.2455.peg.1682 and g.2455.peg.1133 and g.2455.peg.789 and g.2455.peg.1538 and g.2455.peg.287 and g.2455.peg.1414 and g.2455.peg.1076 and g.2455.peg.465 and g.2455.peg.1137 and g.2455.peg.303 and g.2455.peg.1186 and g.2455.peg.759 and g.2455.peg.1052 and g.2455.peg.1531 and g.2455.peg.1005 and g.2455.peg.1058 and g.2455.peg.1382 and g.2455.peg.1194 and g.2455.peg.1276 and g.2455.peg.1275 and g.2455.peg.1222 | -
rtranscription: RNA transcription | -> RNA transcription | cytoplasm | - | g.2455.peg.1662 and g.2455.peg.1035 and g.2455.peg.981 and unknown genes and g.2455.peg.1331 and g.2455.peg.188 and g.2455.peg.1402 and g.2455.peg.160 and g.2455.peg.238 and g.2455.peg.1044 and g.2455.peg.1497 and g.2455.peg.914 | -
Boundary reactions, cytoplasm, leaves the system: 5-Methylthio-D-ribose; Hydroquinone; Sodium; L-homocysteine; teichuronic acid (GlcA + GalNac, 45 repeating unit).
Boundary reactions, cytoplasm, both ways: 4,5-dihydroxy-2,3-pentanedione; Produced biomass; Peptidoglycan polymer (n-1 subunits).
Boundary reactions, extracellular, both ways: Propane-1,3-diol; 1-hydroxy S-ibuprofen; 1-hydroxy S-ibuprofen-glucuronide; 1-OH-midazolam-glucuronide; 1-OH-midazolam; meso-2,6-Diaminoheptanedioate; 2-Demethylmenaquinone 8; 2-hydroxy-atorvastatin-acid / ortho-hydroxy-atorvastatin acid; 2-hydroxy-atorvastatin-acyl-glucuronide; 2-hydroxy-atorvastatin-lactone / ortho-hydroxy-atorvastatin lactone; 2-hydroxy-atorvastatin-lactone-glucuronide; 2-hydroxy-S-ibuprofen; 2-hydroxy S-ibuprofen-glucuronide; 2-Hydroxycarbamazepine; 2-Hydroxy Carbamazepine Glucuronide; 2-Hydroxymetronidazole; 2-Hydroxymetronidazole Glucuronide; L-dopa; 3-hydroxy S-ibuprofen; 3-hydroxy S-ibuprofen-glucuronide; 3-methoxy-acetaminophen; 3-methyl-2-oxopentanoate; 3-Hydroxycarbamazepine; 3-Hydroxy Carbamazepine Glucuronide; 3-Hydroxydesloratadine; 3-Hydroxydesloratadine Glucuronide; 3-Hydroxy N-Desethylamiodarone (3-Hydroxy_MDEA) (M8); 3-Hydroxy N-Desethylamiodarone Glucuronide (3-Hydroxy_MDEA_Glc) (M15); 3-Hydroxymorphinan; 3-Hydroxymorphinan O-Glucuronide; 4-Aminobutanoate; 4-Dehydroxytempol; 4-Dehydroxytempol 1-O-Glucuronide; 4-OH-midazolam-glucuronide; 4-Hydroxydiclofenac; 4-Hydroxydiclofenac Glucuronide; 4-Hydroxybenzyl Ketoprofen; 4-Hydroxybenzyl Ketoprofen Glucuronide; 4-Hydroxy Levamisole (M1); 4-Hydroxy Levamisole Glucuronide; 4-Hydroxymethamphetamine; 4-Hydroxymethamphetamine Glucuronide; 4-Hydroxypropanolol; 4-Hydroxypropranolol Glucuronide; 4-Hydroxytriazolam; 4-Hydroxy Triazolam Glucuronide; 4-Hydroxyvoriconazole; 4-Hydroxyvoriconazole Glucuronide; 4-OH-midazolam; 5-Hydroxy-Sulfapyridine; 5-Hydroxy-Sulfapyridine-O-Glucuronide; 5-hydroxy-fluvastatin; 5-hydroxy-fluvastatin-glucuronide; 6-beta-OH-gliclazide; 6-beta-OH-gliclazide-glucuronide; 6-hydroxy-fluvastatin; 6-hydroxy-fluvastatin-glucuronide; 7-beta-OH-gliclazide; 7-beta-OH-gliclazide-glucuronide; 7-hydroxy-Efavirenz; 7-hydroxy-Efavirenz Glucuronide; 8,14-Dihydroxyefavirenz; 8,14-Dihydroxyefavirenz Glucuronide; 8-hydroxy-Efavirenz; 8-hydroxy-Efavirenz Glucuronide; chenodeoxycholate; N-Hydroxylated Phenacetin; N-Hydroxylated Phenacetin Glucuronide; R-6-Hydroxywarfarin; R-6-Hydroxywarfarin Glucuronate; R-7-Hydroxywarfarin; R-7-Hydroxy Warfarin Glucuronate; R-8-Hydroxywarfarin; R-8-Hydroxywarfarin Glucuronate; S-4-Hydroxywarfarin; S-4-Hydroxywarfarin Glucuronate; S-6-Hydroxywarfarin; S-6-Hydroxywarfarin Glucuronate; Acetate; Acetyl 4-Aminobenzoylglycine; Acetyl 4-Aminobenzoylglycine Glucuronide; Acetaldehyde; N-acetyl-D-glucosamine; acetaminophen/ paracetamol; Acetaminophen Glucuronide; Acetaminophen glucuronide; D-alanine; L-alanine; L-alanyl-L-aspartate; L-alanyl-L-glutamine; L-alanyl-L-glutamate; L-alanylglycine; L-alanyl-L-histidine; L-alanyl-L-leucine; L-alanyl-L-threonine; 4-Hydroxyalprazolam; 4-Hydroxyalprazolam Glucuronide; Alpha-Hydroxyalprazolam; Alpha-Hydroxyalprazolam Glucuronide; Desmethylalfentanil (AM14); Desmethylalfentanil Glucuronide (AM14 Glucuronide); AM1c (cyclosporine); AM1c-glucuronide (cyclosporine); N-(4-Hydroxyphenyl)Propanamide (AM5); N-(4-Hydroxyphenyl)Propanamide Glucuronide (AM5 Glucuronide); Desmethylnoralfentanil (AM6); Desmethylnoralfentanil Glucuronide (AM6 Glucuronide); Amiodarone; Carboxylamiodarone (M12); Carboxylamiodarone Glucuronide (M19); Amiodarone Glucuronide (M16); 4-Aminobenzoylglycine; 4-Aminobenzoylglycine Glucuronide; Oxidation Product Of M3 M6; Amantadine M6 Glucuronide; Arbutin; L-arginine; atorvastatin-acid; atorvastatin-acyl-glucuronide / G2; atorvastatin-ether-glucuronide -G1; atorvastatin-lactone; atorvastatin-lactone-ether-glucuronide / G3; (Bis-(P-Hydroxyphenyl)-Pyridyl-2-Methane; Bis-(P-Hydroxy-Phenyl)-Pyridyl-2-Methane Glucuronide; BILR 355; BILR M10; BILR M12; BILR M14; BILR M15; BILR M16; BILR M7; Bosentan; Bosentan Glucuronide; benzoate; Benzoic Acid Glucuronide; calcium(2+); S-carboxy ibuprofen; S-carboxy ibuprofen glucuronide; Carbamazepine; Carbamazepine Glucuronide; Cadmium; CD6168; CD6168 Glucuronide; L-cysteinylglycine; Chloramphenicol; Chloramphenicol 3-Glucuronide; Cholate; Chloride; Celecoxib; Carboxycelecoxib.
Boundary reactions, extracellular, both ways: Carboxycelecoxib Glucuronide; Celecoxib Glucuronide; Clopidogrel Carboxylic Acid; Clopidogrel Acyl-Beta-D-Glucuronide; Carbon dioxide; Co2+; cerivastatin-M1; cerivastatin-M23; cytosine; Cu2+; cerivastatin-M1-glucuronide; cerivastatin-M23-glucuronide; Deaminated Amiodarone (M5); Deaminated Amiodarone Glucuronide (M14); Diclofenac; Diclofenac Acyl Glucuronide; Di-N-Desethylamiodarone (DDEA); Di-N-Desethylamiodarone Glucuronide Conjugate (DDEA_Glc); Desmethylastemizole; Desmethylastemozole Glucuronide; glycochenodeoxycholate; Diacetyl; Digoxin; Digoxin 16-Glucuronide; Deleobuvir; Deleobuvir Glucuronide; 5-O-Desmethyl Donepezil; 6-O-Desmethyldonepezil; Donepezil Metabolite M11; Donepezil Metabolite M12; Donepezil Metabolite M13; Donepezil Metabolite M14; Donepezil Metabolite M9; Etravarine Dihydroxylated (M4, M5, M6); Etravarine Dihydroxylated Glucuronide; Dihydroxyvoriconazole; Dihydroxyvoriconazole Glucuronide; Dopamine; 2-deoxy-D-ribose; Dextrorphan; Dextrorphan O-Glucuronide; Efavirenz; Efavirenz Glucuronide; Eltrombopag; Eltrombopag Glucuronide (M2); Eltrombopag M3 (Glucuronide Conjugate); Eltrombopag M4 (Glucuronide Conjugate); Estradiol c; 17beta-estradiol 3-glucosiduronic acid; Estriol c; 16-Glucuronide-estriol; Estrone cytosol; estrone 3-glucosiduronic acid; Ethanol; Ezetimibe; Ezetimibe Glucuronide; Fe2+; Fe3+; Folate; D-Fructose; fluvastatin; fluvstatin-glucuronide; des-isopropyl-dihydro-fluvastatin-tetranor; des-isopropyl-dihydro-fluvastatin-tetranor-glucuronide; D-Galactose; galactitol; D-Glucosamine; glycocholate; glucuronide-conjugate of 3-methoxy-acetaminophen; D-glucose; D-glucuronate; Galantamine; Galantamine Glucuronide; L-glutamate; Glycine; Glycyl-L-asparagine; Glycyl-L-aspartate; Glycerol; Gly-Cys; Glycyl-L-glutamine; Glycyl-L-glutamate; Glycylleucine; Glycyl-L-methionine; Glycylphenylalanine; Glycylproline; Glycyl-L-tyrosine; Gemfibrozil; Gemfibrozil 1-O-Beta-Glucuronide; Gemfibrozil M1 (4-Ring Hydroxylated Metabolite); Gemfibrozil M2 (Benzyl Alcohol Metabolite); Gemfibrozil M3 (Benzoic Acid Metabolite); M3 Glucuronide; M2 Glucuronide; M1 Glucuronide; glucuronide-thiomethyl-acetaminophen conjugate; Guanine; proton; Water; Hg2+; L-histidine; Hesperetin; Hesperetin 3,7-Diglucuronide; Hesperetin 3-O-Glucuronide (Aglycone Of Hesperidin); Hesperetin 3-O-Sulfate; Hesperetin 3-O-Glucuronide 7-Sulfate; Hesperetin 7-O-Glucuronide (Aglycone Of Hesperidin); Hesperetin 7-O-Sulfate; Hesperetin 7-O-Glucuronide 3-Sulfate; ibuprofen-S; ibuprofen acyl glucuronide; L-isoleucine; Indomethacin; Indomethacin Glucuronide; Indinavir; Indanyl Glucuronide M1; Isosorbide 5-Mononitrate; Isosorbide 5-Mononitrate 2-Beta-D-Glucuronide; potassium; Ketoprofen (2-(3-Benzoylphenyl)Propionic Acid); Ketoprofen Glucuronide; D-lactate; L-lactate; Lactulose; L-leucine; Losartan-E3174/ losartan-M6; Losartan; Losartan-N1-glucuronide; Losartan-M4 (glucuronide derivative); Losartan-N2-glucuronide / Losartan-M7; L-lysine; Maltose; D-Mannose; mannotriose (beta-1,4); Midazolam; Midazolam Glucuronide; Midazolam-Glucuronide; D-Methionine; L-methionine; L-methionyl-L-alanine; L-Methionine Sulfoxide; magnesium; Misonidazole; Misonidazole Glucuronide; Mn2+; D-Mannitol; Menaquinone 8; Morphine; Morphine 3-Glucuronide; Morphine 6-Glucuronide; Metronidazole.
Boundary reactions, extracellular, both ways: Metronidazole Beta-D-Glucuronide; Sodium; Nicotinate; Ammonium; Nisoldipine (M5); Nisoldipine (M5) Glucuronide; Norverapamil; Norverapamil Glucuronide; O2; octadecanoate (n-C18:0); O-Desmethylepigalantamine; O-Desmethylepigalantamine Glucuronide; O-Desmethylgalantamine; O-Desmethylgalantamine Glucuronide; Etravarine Monohydroxylated (M1, M2, M3); Etravarine Monohydroxylated Glucuronide (M7); P-Hydroxyphenobarbital; Phenobarbital O-Glucuronide; Ornithine; Lead; L-phenylalanine; Protoheme; p-hydroxyphenylpropionic acid; 3-(3-Hydroxyphenyl)Propionate Glucuronide; Phenacetin Glucuronide; hydrogenphosphate; (R)-Pantothenate; L-proline; Probenecid; Probenecid Acyl Beta-D-Glucuronide; Prontosil; Prontosil Glucuronide; Propranolol; Propranolol Glucuronide; Paroxetine Mi; Paroxetine Mii; Paroxetine Mii Glucuronide; Paroxetine Mi Glucuronide; pitavastatin; pitavastatin-glucuronide; pravastatin; pravastatin glucuronide; Pyridoxamine; Pyridoxal; Pyridoxine; Ubiquinone-8; R406; Lactam N-Glucuronide Of R406; R529; Glucuronide R529; Regorafenib; regorafenib-N-β-glucuronide; Repaglinide; Repaglinide Acyl-Beta-D-Glucuronide; D-ribose; Riboflavin; SKF 104557 (N-Despropyl Ropinirole); SKF 104557 Carbamyl Glucuronide; SKF 96990; SKF 96990 Glucuronide; Hydroxy Ropinirole; SKF 89124 Glucuronide; rosuvastatin; rosuvastatin-glucuronide; Salicin; Sb-611855 (Intermediate Of M3); Sb_Y (Intermediate Of M4); D-glucitol; SCH 488128; SCH 57871; SCH 57871 Glucuronide; D-serine; L-serine; Nw 1689 (N-Dealkylated Safinamide); Nw 1689 Acyl Glucuronide; Sulfathiazole; Sulfathiazole Glucuronide; Siroheme; simvastatin-acyl-glucuronide; 2-Sulfamoylacetylphenol; 2-Sulfamoylacetylphenol Glucuronide; simvastatin dihydroxy acid form; SN-38; SN38 glucuronide; sulfate; Spermidine; Sulfinpyrazone; Sulfinpyrazone Glucuronide; Sulfinpyrazone Sulfone; Sulfinpyrazone Sulfone Glucuronide; Sitagliptin; Sitagliptin M3 (Ether Glucuronide Conjugate Of A Hydroxylated Derivative); Sitagliptin M4 (N-Carbomyl Glucuronide Conjugate); Stachyose; Succinate; Sucrose; N-(2-Methyl-3-Chlorophenyl)-Anthranilic Acid; Taurine; taurocholate; taurochenodeoxycholate; Troglitazone; Troglitazone Glucuronide; Thiamin; thiomethyl-sulphoxide-conjugate-acetaminophen; Tolfenamic Acid; Tolfenamic Acid 1A; Tolfenamic Acid 1B; Tolfenamic Acid 1X; Tolfenamic Acid 2; Tolfenamic Acid 2A; Tolfenamic Acid 3; Tolfenamic Acid 4; N-(2-Hydroxymethyl-3-Chlorophenyl)-Anthranilic Acid; N-(2-Hydroxymethyl-3-Chloro-4-Hydroxyphenyl)-Anthranilic Acid; N-(2-Formyl-3-Chlorophenyl) Anthranilic Acid; N-(2-Methyl-3- Chloro-4-Hydroxyphenyl)-Anthranilic Acid; Tolfenamic Acid M4A; N-(2-Methyl-3-Chloro-5-Hydroxyphenyl)-Anthranilic Acid; Tolfenamic Acid M5A; Tolfenamic Acid M5B; N-(2-Carboxy-3-Chlorophenyl)-Anthranilic Acid; N-(2-Methyl-3-Chloro-4-Metoxyphenyl)-Anthranilic Acid; Telmisartan; Telmisartan Glucuronide; thiomethyl-conjugate-acetaminophen; Tolcapone; Tolcapone N-Acetyl Amino Metabolite; Tolcapone N-Acetyl Amino Glucuronide; Tolcapone Amine Derivative; Tolcapone Amine Glucuronide; Tolcapone 3-Beta-D-Glucuronide; Tempol 1-O-Glucuronide And 4-O-Glucoside; Tempol 4-O-Glucoside; Tempol 4-O-Glucuronide; Tempol Hydroxylamine; Trehalose; L-tryptophan; thiomethyl-sulphoxide-acetaminophen-glucuronide; L-tyrosine; uracil; L-valine; Xanthine; Zinc.